A KEGG organism pathway
Organism: Enterobacter intestinihominis (Prokaryotes > Bacteria > Enterobacteria > Enterobacter)
Genes are placed on KEGG's reference pathway by orthology. The organism may not use every step.
Only part of this genome's gene assignments is listed here.

[Genes]
- polA (ACN6BD_22385): DNA polymerase I [K02335; EC 2.7.7.7]
- dnaE (ACN6BD_04080): DNA polymerase III subunit alpha [K02337; EC 2.7.7.7]
- dnaN (ACN6BD_00010): DNA polymerase III subunit beta [K02338; EC 2.7.7.7]
- holB (ACN6BD_08250): DNA polymerase III subunit delta' [K02341; EC 2.7.7.7]
- dnaQ (ACN6BD_04240): DNA polymerase III subunit epsilon [K02342; EC 2.7.7.7]
- dnaX (ACN6BD_05210): DNA polymerase III subunit gamma/tau [K02343; EC 2.7.7.7]
- rnhA (ACN6BD_04235): ribonuclease HI [K03469; EC 3.1.26.4]
- rnhB (ACN6BD_04075): ribonuclease HII [K03470; EC 3.1.26.4]

The pathway described above: DNA replication - Enterobacter intestinihominis
KEGG pathway eit03030
Class: Genetic Information Processing > Replication and repair
